Malonyl-CoA biosynthesis in Oryza rufipogon

Class: Lipid metabolism. Proteins placed by automatic annotation (unreviewed entries).

Sub-pathway: malonyl-CoA from acetyl-CoA
Step 1 of 1: biotin carboxylase (EC 6.3.4.14); acetyl-CoA carboxylase (EC 6.4.1.2). Genes: ORUFI05G11180 (A0A0E0PK84), ORUFI10G07830 (A0A0E0QY51)
  N(6)-biotinyl-L-lysyl-[protein] + hydrogencarbonate + ATP = N(6)-carboxybiotinyl-L-lysyl-[protein] + ADP + phosphate + H(+) [RHEA:13501]
  hydrogencarbonate + acetyl-CoA + ATP = malonyl-CoA + ADP + phosphate + H(+) [RHEA:11308]
